Glycine biosynthesis in Microbacterium oxydans

Class: Amino-acid biosynthesis. Proteins placed by automatic annotation (unreviewed entries).

Sub-pathway: glycine from L-serine
Step 1 of 1: glycine hydroxymethyltransferase (EC 2.1.2.1). Genes: glyA1 (RS83_02054, A0A0F0L9R9)
  (6R)-5,10-methylene-5,6,7,8-tetrahydrofolate + glycine + H2O = (6S)-5,6,7,8-tetrahydrofolate + L-serine [RHEA:15481]
